Pathway: Pentose phosphate pathway - Leptospira noguchii
KEGG pathway lno00030
Organism: Leptospira noguchii (Prokaryotes > Bacteria > Spirochaetota > Leptospira)
Derived from the reference map by orthology, which does not show that the pathway is active here.
Class: Metabolism > Carbohydrate metabolism

Pentose phosphate pathway, non-oxidative phase, fructose-6P => ribose-5P (module M00007, complete in this genome):
1) D-Fructose 6-phosphate + D-Glyceraldehyde 3-phosphate <=> D-Erythrose 4-phosphate + D-Xylulose 5-phosphate (R01067, EC 2.2.1.1). Catalysed by transketolase: MAL08_04670, MAL08_06750, MAL08_11310, MAL08_11315.
2) D-Erythrose 4-phosphate + D-Fructose 6-phosphate <=> Sedoheptulose 7-phosphate + D-Glyceraldehyde 3-phosphate. Sedoheptulose 7-phosphate + D-Glyceraldehyde 3-phosphate <=> D-Erythrose 4-phosphate + D-Fructose 6-phosphate (R08575, EC 2.2.1.2). Catalysed by transaldolase: fsa (MAL08_08560).
3) Sedoheptulose 7-phosphate + D-Glyceraldehyde 3-phosphate <=> D-Ribose 5-phosphate + D-Xylulose 5-phosphate (R01641, EC 2.2.1.1). Catalysed by transketolase: MAL08_04670, MAL08_06750, MAL08_11310, MAL08_11315.
4) D-Xylulose 5-phosphate <=> D-Ribulose 5-phosphate. D-Ribulose 5-phosphate <=> D-Xylulose 5-phosphate (R01529, EC 5.1.3.1). Catalysed by ribulose-phosphate 3-epimerase: rpe (MAL08_10280).
5) D-Ribulose 5-phosphate <=> D-Ribose 5-phosphate. D-Ribose 5-phosphate <=> D-Ribulose 5-phosphate (R01056, EC 5.3.1.6). Catalysed by ribose 5-phosphate isomerase B: rpiB (MAL08_16060).

Pentose phosphate pathway (Pentose phosphate cycle) (module M00004, partly present):
1) beta-D-Glucose 6-phosphate => D-Glucono-1,5-lactone 6-phosphate. Reaction R02736 or R10907. No gene is listed for this step.
2) D-Glucono-1,5-lactone 6-phosphate => 6-Phospho-D-gluconate. Reaction R02035. No gene is listed for this step.
3) 6-Phospho-D-gluconate => D-Ribulose 5-phosphate. Reaction R01528 or R10221. No gene is listed for this step.
4) D-Ribulose 5-phosphate <=> D-Xylulose 5-phosphate. Reaction R01529 (rpe), as in step 4 of module M00007.
5) From the product of step 3: D-Ribulose 5-phosphate <=> D-Ribose 5-phosphate. Reaction R01056 (rpiB), as in step 5 of module M00007.
6) D-Ribose 5-phosphate + D-Xylulose 5-phosphate <=> Sedoheptulose 7-phosphate + D-Glyceraldehyde 3-phosphate. Reaction R01641 (MAL08_04670, MAL08_06750, MAL08_11310, MAL08_11315), as in step 3 of module M00007.
7) Sedoheptulose 7-phosphate + D-Glyceraldehyde 3-phosphate <=> D-Erythrose 4-phosphate + D-Fructose 6-phosphate. Reaction R08575 (fsa), as in step 2 of module M00007.
8) D-Erythrose 4-phosphate + D-Xylulose 5-phosphate <=> D-Fructose 6-phosphate + D-Glyceraldehyde 3-phosphate. Reaction R01067 (MAL08_04670, MAL08_06750, MAL08_11310, MAL08_11315), as in step 1 of module M00007.
9) D-Fructose 6-phosphate <=> alpha-D-Glucose 6-phosphate. alpha-D-Glucose 6-phosphate <=> D-Fructose 6-phosphate (R13199, EC 5.3.1.9). Catalysed by glucose-6-phosphate isomerase: MAL08_01905.
10) alpha-D-Glucose 6-phosphate <=> beta-D-Glucose 6-phosphate (R02739, EC 5.3.1.9). Catalysed by glucose-6-phosphate isomerase: MAL08_01905.

Further reactions:
- D-Fructose 6-phosphate => D-Fructose 1,6-bisphosphate. ATP + D-Fructose 6-phosphate <=> ADP + D-Fructose 1,6-bisphosphate (R00756, EC 2.7.1.11). Catalysed by 6-phosphofructokinase 1: MAL08_18250.
- D-Fructose 1,6-bisphosphate <=> D-Glyceraldehyde 3-phosphate. D-Fructose 1,6-bisphosphate <=> Glycerone phosphate + D-Glyceraldehyde 3-phosphate (R01068, EC 4.1.2.13). Catalysed by fructose-bisphosphate aldolase, class I: MAL08_07305.
- D-Ribose 5-phosphate <=> 5-Phospho-alpha-D-ribose 1-diphosphate. ATP + D-Ribose 5-phosphate <=> AMP + 5-Phospho-alpha-D-ribose 1-diphosphate (R01049, EC 2.7.6.1). Catalysed by ribose-phosphate pyrophosphokinase: MAL08_15000.
- D-Fructose 1,6-bisphosphate => D-Fructose 6-phosphate. D-Fructose 1,6-bisphosphate + H2O <=> D-Fructose 6-phosphate + Orthophosphate (R00762, EC 3.1.3.11). Catalysed by fructose-1,6-bisphosphatase I: fbp (MAL08_08310).
- alpha-D-Glucose 6-phosphate <=> beta-D-Fructose 6-phosphate (R02740, EC 5.3.1.9). Catalysed by glucose-6-phosphate isomerase: MAL08_01905.
- D-Glycerate => 2-Phospho-D-glycerate. D-Glycerate + ATP <=> 2-Phospho-D-glycerate + ADP (R08572, EC 2.7.1.165). Catalysed by glycerate 2-kinase: MAL08_11595.
- alpha-D-Ribose 1-phosphate <=> D-Ribose 5-phosphate (R01057, EC 5.4.2.2). Catalysed by phosphoglucomutase: MAL08_09485.

Modules complete in this genome:
- PRPP biosynthesis, ribose-5P => PRPP (M00005)
- Pentose phosphate pathway, non-oxidative phase, fructose-6P => ribose-5P (M00007)
